Pyridoxine 5'-phosphate biosynthesis in Natronogracilivirga saccharolytica

Class: Cofactor biosynthesis. Proteins placed by automatic annotation (unreviewed entries).

Sub-pathway: pyridoxine 5'-phosphate from D-erythrose 4-phosphate
Step 3 of 5: phosphoserine transaminase (EC 2.6.1.52). Genes: serC (NATSA_11885, A0A8J7RP69)
  4-(phosphooxy)-L-threonine + 2-oxoglutarate = (R)-3-hydroxy-2-oxo-4-phosphooxybutanoate + L-glutamate [RHEA:16573]
  O-phospho-L-serine + 2-oxoglutarate = 3-phosphooxypyruvate + L-glutamate [RHEA:14329]
Step 4 of 5: 4-hydroxythreonine-4-phosphate dehydrogenase (EC 1.1.1.262). Genes: pdxA (NATSA_10765, A0A8J7UU16)
  4-(phosphooxy)-L-threonine + NAD(+) = 3-amino-2-oxopropyl phosphate + CO2 + NADH [RHEA:32275]
Step 5 of 5: pyridoxine 5'-phosphate synthase (EC 2.6.99.2). Genes: pdxJ (NATSA_12095, A0A8J7RM32)
  3-amino-2-oxopropyl phosphate + 1-deoxy-D-xylulose 5-phosphate = pyridoxine 5'-phosphate + phosphate + 2 H2O + H(+) [RHEA:15265]
